Organism: Marchantia polymorpha
Source: MapMan bin assignment (MapMan store resource 538)

Epoxide hydrolase (2):
mapoly0023s0163, mapoly0001s0421

MapMan bin: Cell wall organisation > cutin and suberin > cuticular lipid formation > epoxidation
Identifier: 21.9.1.8
Parent bin: Cell wall organisation > cutin and suberin > cuticular lipid formation
Child terms with annotated genes: Cell wall organisation > cutin and suberin > cuticular lipid formation > epoxidation > epoxide hydrolase (EH) (2)
